Peptidyl-diphthamide biosynthesis in Schizosaccharomyces japonicus yFS275

Class: Protein modification. Proteins placed by automatic annotation (unreviewed entries).

Member: 2-(3-amino-3-carboxypropyl)histidine synthase (EC 2.5.1.108). Genes: dph1 (SJAG_01058, B6JXD1)
  L-histidyl-[translation elongation factor 2] + S-adenosyl-L-methionine = 2-[(3S)-amino-3-carboxypropyl]-L-histidyl-[translation elongation factor 2] + S-methyl-5'-thioadenosine + H(+) [RHEA:36783]
Member: diphthine methyl ester synthase (EC 2.1.1.314). Genes: dph5 (SJAG_02467, B6K2J6)
  2-[(3S)-amino-3-carboxypropyl]-L-histidyl-[translation elongation factor 2] + 4 S-adenosyl-L-methionine = diphthine methyl ester-[translation elongation factor 2] + 4 S-adenosyl-L-homocysteine + 3 H(+) [RHEA:42652]
Member. Genes: dph3 (SJAG_01418, B6JXV5)
  2 [3Fe-4S](0)-[protein] + 2 Fe(2+)-[Dph3] + NADH = 2 [4Fe-4S](1+)-[protein] + 2 [Dph3] + NAD(+) + H(+) [RHEA:71239]
  [3Fe-4S](1+)-[protein] + Fe(2+)-[Dph3] = [3Fe-4S](0)-[protein] + Fe(3+)-[Dph3] [RHEA:71235]
Other members. Genes: dph4 (SJAG_00251, B6JV49), dph2 (SJAG_04085, B6K5V9)
